Organism: Mus musculus (translated from human by orthology)

Regulation collected from pathway and interaction resources:
- Bmpr1b (Bone morphogenetic protein receptor type-1B) acts on [this gene product] [HPRD, PhosphoPoint; PMID 15761153]
- Cul3 (Cullin-3) activates [this gene product] [SIGNOR; PMID 31337872]

Target: Lztr1
Identifier: Q9CQ33
Protein name: Leucine-zipper-like transcriptional regulator 1